# Nitrogen metabolism - Neopusillimonas aestuarii
KEGG pathway pud00910
Organism: Neopusillimonas aestuarii (Prokaryotes > Bacteria > Betaproteobacteria > Neopusillimonas)
Projected from a reference pathway through KEGG orthologs, so not all of it need apply to this organism.
Only part of this genome's gene assignments is listed here.
Class: Metabolism > Energy metabolism

Reactions
- Nitrite => Ammonia. Ammonia + 3 NAD+ + 2 H2O <=> Nitrite + 3 NADH + 3 H+ (R00787, EC 1.7.1.15). Catalysed by nitrite reductase (NADH) large subunit: nirB (G9Q38_01005); nitrite reductase (NADH) small subunit: nirD (G9Q38_01010).
- Ammonia => L-Glutamine. ATP + L-Glutamate + Ammonia <=> ADP + Orthophosphate + L-Glutamine (R00253, EC 6.3.1.2). Catalysed by glutamine synthetase: G9Q38_00020.
- L-Glutamate <=> Ammonia. L-Glutamate + NADP+ + H2O <=> 2-Oxoglutarate + Ammonia + NADPH + H+ (R00248, EC 1.4.1.13, 1.4.1.4). Catalysed by glutamate dehydrogenase (NADP+): gdhA (G9Q38_09215); glutamate synthase (NADPH) large chain: G9Q38_01815; glutamate synthase (NADPH) small chain: G9Q38_01820.
- L-Glutamine => L-Glutamate. 2 L-Glutamate + NADP+ <=> L-Glutamine + 2-Oxoglutarate + NADPH + H+ (R00114, EC 1.4.1.13). Catalysed by glutamate synthase (NADPH) large chain: G9Q38_01815; glutamate synthase (NADPH) small chain: G9Q38_01820.
- CO2 => HCO3-. HCO3- + H+ <=> CO2 + H2O (R10092, EC 4.2.1.1). Catalysed by carbonic anhydrase: G9Q38_02245, G9Q38_13720.
- 2-Nitropropane => Nitrite. Ethylnitronate + Oxygen + Reduced FMN <=> Acetaldehyde + Nitrite + FMN + H2O (R00025, EC 1.13.12.16). Catalysed by nitronate monooxygenase: G9Q38_01280, G9Q38_03050.
- Nitrile => Ammonia. Nitrile + 2 H2O <=> Carboxylate + Ammonia (R00540, EC 3.5.5.1). Catalysed by nitrilase: G9Q38_03175, G9Q38_04385.
